Oxidative phosphorylation in Halarcobacter mediterraneus

Class: Energy metabolism. Proteins placed by automatic annotation (unreviewed entries).

Member: cytochrome-c oxidase (EC 7.1.1.9). Genes: ccoN (CP965_06065, A0A4V1M1E3)
  4 Fe(II)-[cytochrome c] + O2 + 8 H(+)(in) = 4 Fe(III)-[cytochrome c] + 2 H2O + 4 H(+)(out) [RHEA:11436]
Other members. Genes: CP965_06050 (A0A4Q1AWC0)
